One subsystem of Path2Models BMID000000140622, a genome-scale metabolic model of Babesia bovis T2Bo: 1 reaction and 1 gene.
The model assigns no subsystems; reactions are grouped by the KEGG pathway of their KEGG reaction, so a group may be only a fragment of its pathway. Arrows are two-way because the pipeline did not curate directions.

1. Acetyl-CoA:acetyl-CoA C-acetyltransferase, EC 2.3.1.16, 2.3.1.9
   CoA + acetoacetyl-CoA(4-) ⇌ 2 acetyl-CoA(4-)  (intracellular)
   Genes: BBOV_I002980

Subsystem: Synthesis and degradation of ketone bodies